Gut microbiome atlas model msp_1818: Caprolactam degradation
Organism: unclassified Saccharopolyspora (metagenomic species pangenome msp_1818)
6 reactions.
The model file names no subsystems; reactions are grouped by the subsystem or pathway that their identifiers have in BiGG, VMH, KEGG or MetaCyc, so a group may be only a fragment of its pathway.

reaction | equation | compartment | EC | gene rule | PMID
Cyclohexanone,NADPH:oxygen oxidoreductase (6-hydroxylating | NADPH + O2 + H+ + Cyclohexanone → H2O + NADP + 2-Oxepanone | cytosol | 1.14.13.22 | - | -
epsilon-Caprolactone lactonohydrolase | H2O + 2-Oxepanone → H+ + 6-Hydroxyhexanoate | cytosol | 3.1.1.17 | - | -
6-Hydroxyhexanoate:NADP+ oxidoreductase | NADPH + H+ + 6-Oxohexanoate → NADP + 6-Hydroxyhexanoate | cytosol | 1.1.1.2 | - | -
N-cyclohexylformamide hydro-lyase | H+ + N-Cyclohexylformamide ⇌ H2O + Cyclohexyl isocyanide | cytosol | 4.2.1.103 | - | -
rxn04472 | NADPH + O2 + H+ + 2-Hydroxycyclohexan-1-one → H2O + NADP + 1-Oxa-2-oxo-3-hydroxycycloheptane | cytosol | 1.14.13.22 | - | -
dicarboxylate acyl-coa dehydrogenase (c6:0) | FADH2 + 5-Carboxy-2-pentenoyl-CoA → FAD + Adipyl-CoA | cytosol | 1.3.99.- | - | -